A KEGG organism pathway
Organism: Chitinophaga oryzae (Prokaryotes > Bacteria > Bacteroidota > Chitinophaga)
The steps and any description are KEGG's general ones. This genome's genes are matched to them by orthology.

Reactions
5-Carboxy-2-pentenoyl-CoA => (3S)-3-Hydroxyadipyl-CoA. 5-Carboxy-2-pentenoyl-CoA + H2O <=> (3S)-3-Hydroxyadipyl-CoA (R06942, EC 4.2.1.17). Catalysed by enoyl-CoA hydratase: HF329_16480.
Cyclohexyl isocyanide => N-Cyclohexylformamide. N-Cyclohexylformamide <=> Cyclohexyl isocyanide + H2O (R05771, EC 4.2.1.103). Catalysed by cyclohexyl-isocyanide hydratase: HF329_21835.

This pathway is Caprolactam degradation - Chitinophaga oryzae.
KEGG pathway coy00930
Class: Metabolism > Xenobiotics biodegradation and metabolism
